Organism: Yersinia ruckeri. Proteins placed by automatic annotation (unreviewed entries).

Member: ADP-glyceromanno-heptose 6-epimerase (EC 5.1.3.20). Genes: rfaD (NCTC10476_02167, A0A085U3Q1)
  ADP-D-glycero-beta-D-manno-heptose = ADP-L-glycero-beta-D-manno-heptose [RHEA:17577]
Member: D-glycero-beta-D-manno-heptose-7-phosphate kinase (EC 2.7.1.167); D-glycero-beta-D-manno-heptose 1-phosphate adenylyltransferase (EC 2.7.7.70). Genes: rfaE (NCTC10476_02627, A0A085U3H2)
  D-glycero-beta-D-manno-heptose 7-phosphate + ATP = D-glycero-beta-D-manno-heptose 1,7-bisphosphate + ADP + H(+) [RHEA:27473]
  D-glycero-beta-D-manno-heptose 1-phosphate + ATP + H(+) = ADP-D-glycero-beta-D-manno-heptose + diphosphate [RHEA:27465]
Member: lipid IVA 3-deoxy-D-manno-octulosonic acid transferase (EC 2.4.99.12); (Kdo)-lipid IVA 3-deoxy-D-manno-octulosonic acid transferase (EC 2.4.99.13). Genes: waaA (NCTC10476_02164, A0A0A5FQL2)
  lipid IVA (E. coli) + CMP-3-deoxy-beta-D-manno-octulosonate = alpha-Kdo-(2->6)-lipid IVA (E. coli) + CMP + H(+) [RHEA:28066]
  alpha-Kdo-(2->6)-lipid IVA (E. coli) + CMP-3-deoxy-beta-D-manno-octulosonate = alpha-Kdo-(2->4)-alpha-Kdo-(2->6)-lipid IVA (E. coli) + CMP + H(+) [RHEA:28062]

Pathway: LPS core biosynthesis (bacterial outer membrane biogenesis) in Yersinia ruckeri.
